UMP biosynthesis via salvage pathway in Hanseniaspora opuntiae

Class: Pyrimidine metabolism. Proteins placed by automatic annotation (unreviewed entries).

Sub-pathway: UMP from uridine
Step 1 of 1: uridine/cytidine kinase (EC 2.7.1.48). Genes: AWRI3578_g3494 (A0A1E5R730)
  uridine + ATP = UMP + ADP + H(+) [RHEA:16825]
  cytidine + ATP = CMP + ADP + H(+) [RHEA:24674]
